CDP-diacylglycerol biosynthesis in Thermodesulforhabdus norvegica

Class: Phospholipid metabolism. Proteins placed by automatic annotation (unreviewed entries).

Sub-pathway: CDP-diacylglycerol from sn-glycerol 3-phosphate
Step 1 of 3: glycerol-3-phosphate 1-O-acyltransferase (EC 2.3.1.15). Genes: SAMN05660836_00754 (A0A1I4S4L5)
  sn-glycerol 3-phosphate + an acyl-CoA = a 1-acyl-sn-glycero-3-phosphate + CoA [RHEA:15325]
Step 2 of 3: 1-acylglycerol-3-phosphate O-acyltransferase (EC 2.3.1.51). Genes: SAMN05660836_02201 (A0A1I4VAC1)
  a 1-acyl-sn-glycero-3-phosphate + an acyl-CoA = a 1,2-diacyl-sn-glycero-3-phosphate + CoA [RHEA:19709]
Step 3 of 3: phosphatidate cytidylyltransferase (EC 2.7.7.41). Genes: SAMN05660836_00116 (A0A1I4QNF6)
  a 1,2-diacyl-sn-glycero-3-phosphate + CTP + H(+) = a CDP-1,2-diacyl-sn-glycerol + diphosphate [RHEA:16229]
